AGORA2 Lactobacillus farciminis KCTC 3681 DSM 20184: Aminosugar metabolism
Organism: Lactobacillus farciminis KCTC 3681 DSM 20184
11 reactions and 14 genes.
Reactions are grouped by the subsystem they have in other AGORA2 strains.

reaction | equation | compartment | EC | gene rule | PMID
UDP-N-Acetylglucosamine Diphosphorylase | N-Acetyl-D-glucosamine 1-phosphate + H+ + UTP → Diphosphate + UDP-N-acetyl-alpha-D-glucosamine(2-) | cytoplasm | 2.7.7.23 | FC68_RS06880 and FC68_RS06880 | -
UDP-N-acetylglucosamine 2-epimerase | UDP-N-acetyl-alpha-D-glucosamine(2-) ⇌ UDP-N-acetyl-D-mannosamine | cytoplasm | 5.1.3.14 | FC68_RS06985 | -
beta-1,4-N-acetylmannosaminyltransferase | UDP-N-acetyl-D-mannosamine + Undecaprenyl diphospho N-acetyl-glucosamine ⇌ N-Acetyl-beta-D-mannosaminyl-1,4-N-acetyl-D- glucosaminyldiphosphoundecaprenol + H+ + UDP | cytoplasm | 2.4.1.187 | FC68_RS05285 | -
UDP-N-acetyl-D-glucosamine 2-epimerase (Hydrolysis) | H2O + UDP-N-acetyl-alpha-D-glucosamine(2-) ⇌ N-acetyl-D-mannosamine + H+ + UDP | cytoplasm | 3.2.1.183, 5.1.3.14, 5.1.3.7 | FC68_RS06985 | -
N-Acetyl-D-Mannosamine Kinase | N-acetyl-D-mannosamine + ATP → N-acetyl-D-mannosamine 6-phosphate(2-) + ADP + H+ | cytoplasm | 2.7.1.60 | FC68_RS00625 or FC68_RS11400 | -
N-acetylmannosamine 6-phosphate epimerase | N-acetyl-D-mannosamine 6-phosphate(2-) ⇌ N-acetyl-D-glucosamine 6-phosphate(2-) | cytoplasm | 5.1.3.9 | FC68_RS08990 | -
N-Acetylglucosamine-6-Phosphate Deacetylase | N-acetyl-D-glucosamine 6-phosphate(2-) + H2O → Acetate + D-Glucosamine 6-phosphate | cytoplasm | 3.5.1.25 | FC68_RS03155 or FC68_RS03150 | -
Glucosamine-6-Phosphate Deaminase | D-Glucosamine 6-phosphate + H2O → D-Fructose 6-phosphate + Ammonium | cytoplasm | 3.5.99.6 | FC68_RS09320 or FC68_RS06205 | -
Glutamine-Fructose-6-Phosphate Transaminase | D-Fructose 6-phosphate + L-glutamine → D-Glucosamine 6-phosphate + L-glutamate | cytoplasm | 2.6.1.16 | FC68_RS09545 | -
UDP-N-Acetylglucosamine 4-Epimerase | UDP-N-acetyl-alpha-D-glucosamine(2-) ⇌ UDP-N-acetyl-D-galactosamine(2-) | cytoplasm | 5.1.3.7 | FC68_RS02440 | -
UDP-N-acetylglucosamine 1-carboxyvinyltransferase (EC 2.5.1.7) | Phosphoenolpyruvate + UDP-N-acetyl-alpha-D-glucosamine(2-) ⇌ phosphate + UDP-N-acetyl-3-O-(1-carboxyvinyl)-D-glucosamine | cytoplasm | 2.5.1.7 | FC68_RS03795 or FC68_RS01915 | -

Genes: FC68_RS03155, FC68_RS03150, FC68_RS08990, FC68_RS00625, FC68_RS11400, FC68_RS09320, FC68_RS06205, FC68_RS09545, FC68_RS05285, FC68_RS06985, FC68_RS02440, FC68_RS03795, FC68_RS01915, FC68_RS06880